Pathway: Lipoic acid metabolism - Neodiprion pinetum (white pine sawfly)
KEGG pathway npt00785
Organism: Neodiprion pinetum (white pine sawfly) (Eukaryotes > Animals > Insects > Hymenoptera)
Genes are placed on KEGG's reference pathway by orthology. The organism may not use every step.
Class: Metabolism > Metabolism of cofactors and vitamins

Pyruvate oxidation, pyruvate => acetyl-CoA (module M00307, complete in this genome):
Step 1: Pyruvate + Thiamin diphosphate => 2-(alpha-Hydroxyethyl)thiamine diphosphate. Pyruvate + Thiamin diphosphate <=> 2-(alpha-Hydroxyethyl)thiamine diphosphate + CO2 (R00014, EC 1.2.4.1). Catalysed by pyruvate dehydrogenase E1 component subunit alpha: 124211740; pyruvate dehydrogenase E1 component subunit beta: Pdhb (124219034).
Step 2: 2-(alpha-Hydroxyethyl)thiamine diphosphate + Enzyme N6-(lipoyl)lysine <=> [Dihydrolipoyllysine-residue acetyltransferase] S-acetyldihydrolipoyllysine + Thiamin diphosphate (R03270, EC 1.2.4.1). Catalysed by pyruvate dehydrogenase E1 component subunit alpha: 124211740; pyruvate dehydrogenase E1 component subunit beta: Pdhb.
Step 3: [Dihydrolipoyllysine-residue acetyltransferase] S-acetyldihydrolipoyllysine => Acetyl-CoA + Enzyme N6-(dihydrolipoyl)lysine. Acetyl-CoA + Enzyme N6-(dihydrolipoyl)lysine <=> CoA + [Dihydrolipoyllysine-residue acetyltransferase] S-acetyldihydrolipoyllysine (R02569, EC 2.3.1.12). Catalysed by pyruvate dehydrogenase E2 component (dihydrolipoyllysine-residue acetyltransferase): muc (124217417), 124221856.
* Alternative to steps 1-3: Pyruvate => Acetyl-CoA. Pyruvate + CoA + NAD+ <=> Acetyl-CoA + CO2 + NADH + H+ (R00209, EC 1.2.1.104). Catalysed by pyruvate dehydrogenase E1 component subunit alpha: 124211740; pyruvate dehydrogenase E1 component subunit beta: Pdhb; dihydrolipoyl dehydrogenase: 124216392; pyruvate dehydrogenase E2 component (dihydrolipoyllysine-residue acetyltransferase): muc, 124221856.
Step 4: Enzyme N6-(dihydrolipoyl)lysine <=> Enzyme N6-(lipoyl)lysine. Enzyme N6-(dihydrolipoyl)lysine + NAD+ <=> Enzyme N6-(lipoyl)lysine + NADH + H+ (R07618, EC 1.8.1.4). Catalysed by dihydrolipoyl dehydrogenase: 124216392.

Glycine cleavage system (module M00621, complete in this genome):
Step 1: Glycine + Lipoylprotein <=> [Protein]-S8-aminomethyldihydrolipoyllysine + CO2 (R03425, EC 1.4.4.2). Catalysed by glycine cleavage system P protein (glycine dehydrogenase): 124217647.
Step 2: [Protein]-S8-aminomethyldihydrolipoyllysine + Tetrahydrofolate <=> Dihydrolipoylprotein + 5,10-Methylenetetrahydrofolate + Ammonia (R04125, EC 2.1.2.10). Catalysed by glycine cleavage system T protein (aminomethyltransferase): 124221437.
Step 3: Dihydrolipoylprotein <=> Lipoylprotein. Dihydrolipoylprotein + NAD+ <=> Lipoylprotein + NADH + H+ (R03815, EC 1.8.1.4). Catalysed by dihydrolipoyl dehydrogenase: 124216392.
Step 4: From the substrate of step 2: Glycine + Tetrahydrofolate => Ammonia + 5,10-Methylenetetrahydrofolate. Glycine + Tetrahydrofolate + NAD+ <=> 5,10-Methylenetetrahydrofolate + Ammonia + CO2 + NADH + H+ (R01221, EC 1.4.1.27). Catalysed by glycine cleavage system P protein (glycine dehydrogenase): 124217647; dihydrolipoyl dehydrogenase: 124216392; glycine cleavage system T protein (aminomethyltransferase): 124221437; glycine cleavage system H protein: ppl (124212574).

Lipoic acid biosynthesis, plants and bacteria, octanoyl-ACP => dihydrolipoyl-E2/H (module M00881, partly present):
Step 1: Octanoyl-[acp] => [Lipoyl-carrier protein E2]-N6-octanoyl-L-lysine. Octanoyl-[acp] + Lipoyl-carrier protein E2 <=> [Lipoyl-carrier protein E2]-N6-octanoyl-L-lysine + Acyl-carrier protein (R12427, EC 2.3.1.181). Catalysed by lipoyltransferase 1: Lipt1 (124213544).
Step 2: [Lipoyl-carrier protein E2]-N6-octanoyl-L-lysine => Enzyme N6-(dihydrolipoyl)lysine. [Lipoyl-carrier protein E2]-N6-octanoyl-L-lysine + [Fe-S] cluster scaffold protein carrying a [4Fe-4S]2+ cluster + 2 S-Adenosyl-L-methionine + 2 Reduced [2Fe-2S] ferredoxin + 8 H+ <=> Enzyme N6-(dihydrolipoyl)lysine + [Fe-S] cluster scaffold protein + 2 Hydrogen sulfide + 4 Fe2+ + 2 L-Methionine + 2 5'-Deoxyadenosine + 2 Oxidized [2Fe-2S] ferredoxin (R12423, EC 2.8.1.8). Catalysed by lipoyl synthase: Las (124220988).
Step 3: From the substrate of step 1: Octanoyl-[acp] => [Glycine cleavage system H]-N6-octanoyl-L-lysine. Reaction R12428. No gene is listed for this step.
Step 4: [Glycine cleavage system H]-N6-octanoyl-L-lysine => Dihydrolipoylprotein. [Glycine cleavage system H]-N6-octanoyl-L-lysine + [Fe-S] cluster scaffold protein carrying a [4Fe-4S]2+ cluster + 2 S-Adenosyl-L-methionine + 2 Reduced [2Fe-2S] ferredoxin + 8 H+ <=> Dihydrolipoylprotein + [Fe-S] cluster scaffold protein + 2 Hydrogen sulfide + 4 Fe2+ + 2 L-Methionine + 2 5'-Deoxyadenosine + 2 Oxidized [2Fe-2S] ferredoxin (R12424, EC 2.8.1.8). Catalysed by lipoyl synthase: Las.

Further reactions:
* Dihydrolipoylprotein => Enzyme N6-(dihydrolipoyl)lysine. Dihydrolipoylprotein + Lipoyl-carrier protein E2 <=> Glycine cleavage system H + Enzyme N6-(dihydrolipoyl)lysine (R12432, EC 2.3.1.204). Catalysed by lipoyltransferase 1: Lipt1.
* Links Enzyme N6-(dihydrolipoyl)lysine + 2-Methylpropanoyl-CoA and [Dihydrolipoyllysine-residue (2-methylpropanoyl)transferase] S-(2-methylpropanoyl)dihydrolipoyllysine. 2-Methylpropanoyl-CoA + Enzyme N6-(dihydrolipoyl)lysine <=> CoA + [Dihydrolipoyllysine-residue (2-methylpropanoyl)transferase] S-(2-methylpropanoyl)dihydrolipoyllysine (R02662, EC 2.3.1.168). Catalysed by 2-oxoisovalerate dehydrogenase E2 component (dihydrolipoyl transacylase): Dbct (124220684).
* Links Enzyme N6-(dihydrolipoyl)lysine + (S)-2-Methylbutanoyl-CoA and [Dihydrolipoyllysine-residue (2-methylpropanoyl)transferase] S-(2-methylbutanoyl)dihydrolipoyllysine. (S)-2-Methylbutanoyl-CoA + Enzyme N6-(dihydrolipoyl)lysine <=> CoA + [Dihydrolipoyllysine-residue (2-methylpropanoyl)transferase] S-(2-methylbutanoyl)dihydrolipoyllysine (R03174, EC 2.3.1.168). Catalysed by 2-oxoisovalerate dehydrogenase E2 component (dihydrolipoyl transacylase): Dbct.
* Links Enzyme N6-(dihydrolipoyl)lysine + 3-Methylbutanoyl-CoA and [Dihydrolipoyllysine-residue (2-methylpropanoyl)transferase] S-(3-methylbutanoyl)dihydrolipoyllysine. 3-Methylbutanoyl-CoA + Enzyme N6-(dihydrolipoyl)lysine <=> CoA + [Dihydrolipoyllysine-residue (2-methylpropanoyl)transferase] S-(3-methylbutanoyl)dihydrolipoyllysine (R04097, EC 2.3.1.168). Catalysed by 2-oxoisovalerate dehydrogenase E2 component (dihydrolipoyl transacylase): Dbct.
* 2-Oxoglutarate + Thiamin diphosphate => 3-Carboxy-1-hydroxypropyl-ThPP. 2-Oxoglutarate + Thiamin diphosphate <=> 3-Carboxy-1-hydroxypropyl-ThPP + CO2 (R00621, EC 1.2.4.2). Catalysed by 2-oxoglutarate dehydrogenase E1 component: 124212803, Nc73EF (124217425).
* 3-Carboxy-1-hydroxypropyl-ThPP + Enzyme N6-(lipoyl)lysine <=> [Dihydrolipoyllysine-residue succinyltransferase] S-succinyldihydrolipoyllysine + Thiamin diphosphate (R03316, EC 1.2.4.2). Catalysed by 2-oxoglutarate dehydrogenase E1 component: 124212803, Nc73EF.
* Links Thiamin diphosphate + 3-Methyl-2-oxobutanoic acid and 2-Methyl-1-hydroxypropyl-ThPP. 3-Methyl-2-oxobutanoic acid + Thiamin diphosphate <=> 2-Methyl-1-hydroxypropyl-ThPP + CO2 (R07599, EC 1.2.4.4). Catalysed by 2-oxoisovalerate dehydrogenase E1 component subunit alpha: BckdhA (124216945); 2-oxoisovalerate dehydrogenase E1 component subunit beta: BckdhB (124224656).
* Links 2-Methyl-1-hydroxypropyl-ThPP + Enzyme N6-(lipoyl)lysine and Thiamin diphosphate + [Dihydrolipoyllysine-residue (2-methylpropanoyl)transferase] S-(2-methylpropanoyl)dihydrolipoyllysine. 2-Methyl-1-hydroxypropyl-ThPP + Enzyme N6-(lipoyl)lysine <=> [Dihydrolipoyllysine-residue (2-methylpropanoyl)transferase] S-(2-methylpropanoyl)dihydrolipoyllysine + Thiamin diphosphate (R07600, EC 1.2.4.4). Catalysed by 2-oxoisovalerate dehydrogenase E1 component subunit alpha: BckdhA; 2-oxoisovalerate dehydrogenase E1 component subunit beta: BckdhB.
* Links Thiamin diphosphate + 4-Methyl-2-oxopentanoate and 3-Methyl-1-hydroxybutyl-ThPP. 4-Methyl-2-oxopentanoate + Thiamin diphosphate <=> 3-Methyl-1-hydroxybutyl-ThPP + CO2 (R07601, EC 1.2.4.4). Catalysed by 2-oxoisovalerate dehydrogenase E1 component subunit alpha: BckdhA; 2-oxoisovalerate dehydrogenase E1 component subunit beta: BckdhB.
* Links 3-Methyl-1-hydroxybutyl-ThPP + Enzyme N6-(lipoyl)lysine and Thiamin diphosphate + [Dihydrolipoyllysine-residue (2-methylpropanoyl)transferase] S-(3-methylbutanoyl)dihydrolipoyllysine. 3-Methyl-1-hydroxybutyl-ThPP + Enzyme N6-(lipoyl)lysine <=> [Dihydrolipoyllysine-residue (2-methylpropanoyl)transferase] S-(3-methylbutanoyl)dihydrolipoyllysine + Thiamin diphosphate (R07602, EC 1.2.4.4). Catalysed by 2-oxoisovalerate dehydrogenase E1 component subunit alpha: BckdhA; 2-oxoisovalerate dehydrogenase E1 component subunit beta: BckdhB.
* Links Thiamin diphosphate + (S)-3-Methyl-2-oxopentanoic acid and 2-Methyl-1-hydroxybutyl-ThPP. (S)-3-Methyl-2-oxopentanoic acid + Thiamin diphosphate <=> 2-Methyl-1-hydroxybutyl-ThPP + CO2 (R07603, EC 1.2.4.4). Catalysed by 2-oxoisovalerate dehydrogenase E1 component subunit alpha: BckdhA; 2-oxoisovalerate dehydrogenase E1 component subunit beta: BckdhB.
* Links 2-Methyl-1-hydroxybutyl-ThPP + Enzyme N6-(lipoyl)lysine and Thiamin diphosphate + [Dihydrolipoyllysine-residue (2-methylpropanoyl)transferase] S-(2-methylbutanoyl)dihydrolipoyllysine. 2-Methyl-1-hydroxybutyl-ThPP + Enzyme N6-(lipoyl)lysine <=> [Dihydrolipoyllysine-residue (2-methylpropanoyl)transferase] S-(2-methylbutanoyl)dihydrolipoyllysine + Thiamin diphosphate (R07604, EC 1.2.4.4). Catalysed by 2-oxoisovalerate dehydrogenase E1 component subunit alpha: BckdhA; 2-oxoisovalerate dehydrogenase E1 component subunit beta: BckdhB.
* Thiamin diphosphate + 2-Oxoadipate => 4-Carboxy-1-hydroxybutyryl-ThPP. 2-Oxoadipate + Thiamin diphosphate <=> 4-Carboxy-1-hydroxybutyryl-ThPP + CO2 (R13166, EC 1.2.4.-). Catalysed by 2-oxoadipate dehydrogenase E1 component: 124212514.
* 4-Carboxy-1-hydroxybutyryl-ThPP + Enzyme N6-(lipoyl)lysine <=> [Dihydrolipoyllysine-residue succinyltransferase] S-glutaryldihydrolipoyllysine + Thiamin diphosphate (R13167, EC 1.2.4.-). Catalysed by 2-oxoadipate dehydrogenase E1 component: 124212514.
* [Dihydrolipoyllysine-residue succinyltransferase] S-glutaryldihydrolipoyllysine => Enzyme N6-(dihydrolipoyl)lysine + Glutaryl-CoA. Glutaryl-CoA + Enzyme N6-(dihydrolipoyl)lysine <=> CoA + [Dihydrolipoyllysine-residue succinyltransferase] S-glutaryldihydrolipoyllysine (R02571, EC 2.3.1.61). Catalysed by 2-oxoglutarate dehydrogenase E2 component (dihydrolipoamide succinyltransferase): 124222834.
* [Dihydrolipoyllysine-residue succinyltransferase] S-succinyldihydrolipoyllysine => Succinyl-CoA + Enzyme N6-(dihydrolipoyl)lysine. Succinyl-CoA + Enzyme N6-(dihydrolipoyl)lysine <=> CoA + [Dihydrolipoyllysine-residue succinyltransferase] S-succinyldihydrolipoyllysine (R02570, EC 2.3.1.61). Catalysed by 2-oxoglutarate dehydrogenase E2 component (dihydrolipoamide succinyltransferase): 124222834.
* Lipoyl-AMP => Enzyme N6-(lipoyl)lysine. Lipoyl-AMP + Lipoyl-carrier protein E2 <=> Enzyme N6-(lipoyl)lysine + AMP (R12450). Catalysed by lipoyltransferase 1: Lipt1.

Modules complete in this genome:
* Glycine cleavage system (M00621)
* Pyruvate oxidation, pyruvate => acetyl-CoA (M00307)
